Protein biosynthesis > organelle machinery > plastidial ribosome > small ribosomal subunit proteome > component psRPS5
Oropetium thomaeum, MapMan bin assignment (PLAZA 5.0)

Identifier: 17.7.2.2.5
Parent bin: Protein biosynthesis > organelle machinery > plastidial ribosome > small ribosomal subunit proteome

Genes assigned to this bin (1):
- Ot_Chr4_gn35566
